Polypeptide chain elongation in Amycolatopsis rhizosphaerae

Class: Protein biosynthesis. Proteins placed by automatic annotation (unreviewed entries).

Other members. Genes: efp (FNH05_35335, A0A558A3H3)
